Butanoate metabolism in Simplicispira suum

Class: Lipid metabolism. Proteins placed by automatic annotation (unreviewed entries).

Member: hydroxybutyrate-dimer hydrolase (EC 3.1.1.22). Genes: C6571_01330 (A0A2S0N4B5)
  (3R)-hydroxybutanoate dimer + H2O = 2 (R)-3-hydroxybutanoate + H(+) [RHEA:10172]
